L-tryptophan biosynthesis in Bacillus cytotoxicus NVH 391-98

Class: Amino-acid biosynthesis. Proteins placed by automatic annotation (unreviewed entries).

Sub-pathway: L-tryptophan from chorismate
Step 1 of 5: anthranilate synthase (EC 4.1.3.27); aminodeoxychorismate synthase (EC 2.6.1.85). Genes: trpE (Bcer98_0064, A7GJY1)
  chorismate + L-glutamine = anthranilate + pyruvate + L-glutamate + H(+) [RHEA:21732]
  chorismate + L-glutamine = 4-amino-4-deoxychorismate + L-glutamate [RHEA:11672]
